ABC transporters - Candidatus Bipolaricaulis anaerobius
KEGG pathway bana02010
Organism: Candidatus Bipolaricaulis anaerobius (Prokaryotes > Bacteria > Bacteria incertae sedis > Bipolaricaulis)
Projected from a reference pathway through KEGG orthologs, so not all of it need apply to this organism.
Class: Environmental Information Processing > Membrane transport

The ATP-binding cassette (ABC) transporters form one of the largest known protein families, and are widespread in bacteria, archaea, and eukaryotes. They couple ATP hydrolysis to active transport of a wide variety of substrates such as ions, sugars, lipids, sterols, peptides, proteins, and drugs. The structure of a prokaryotic ABC transporter usually consists of three components; typically two integral membrane proteins each having six transmembrane segments, two peripheral proteins that bind and hydrolyze ATP, and a periplasmic (or lipoprotein) substrate-binding protein. Many of the genes for the three components form operons as in fact observed in many bacterial and archaeal genomes. On the other hand, in a typical eukaryotic ABC transporter, the membrane spanning protein and the ATP-binding protein are fused, forming a multi-domain protein with the membrane-spanning domain (MSD) and the nucleotide-binding domain (NBD).

## Interactions and regulation (reference wiring, genes placed by orthology)
- Orthophosphoric monoester is linked to the complex of phnC + BARAN1_0038 [phnE]/BARAN1_0039 [phnE] + BARAN1_0041 [phnD] (relation type not given).
- 4-Amino-5-hydroxymethyl-2-methylpyrimidine/N-Formyl-4-amino-5-aminomethyl-2-methylpyrimidine is linked to the complex of BARAN1_1278 [thiX] + BARAN1_1277 [thiY] (relation type not given).
- Thiamine is linked to the complex of BARAN1_0944 [thiQ] + BARAN1_0945 [thiP] + BARAN1_0946 [thiB] (relation type not given).
- Lipopolysaccharide is linked to lptB (relation type not given).
- Maltose/Maltodextrin is linked to BARAN1_0099 [msmX] (relation type not given).
- Galactose oligosaccharide/Cyclomaltodextrin/Maltodextrin is linked to the complex of BARAN1_0099 [msmX] + malG + malF + BARAN1_1288 [cycB] (relation type not given).
- L-Valine/L-Leucine/L-Isoleucine is linked to the complex of livF + livG/BARAN1_1085 [livG] + LivM/BARAN1_1084 [livM] + livH/BARAN1_1083 [livH] + BARAN1_0853 [livK]/BARAN1_1082 [livK] (relation type not given).
- Melibiose/Raffinose/Isomaltotriose is linked to BARAN1_0099 [msmX] (relation type not given).
- Mannitol/D-Sorbitol is linked to BARAN1_0099 [msmX] (relation type not given).
- Sucrose/Maltose/alpha,alpha-Trehalose is linked to the complex of AglE + BARAN1_0099 [msmX] + aglG + aglF (relation type not given).
- Oligopeptide is linked to the complex of oppC + oppB + BARAN1_0455 [oppA] (relation type not given).
- Cellobiose is linked to BARAN1_0099 [msmX] (relation type not given).
- alpha-1,5-L-Arabinobiose/alpha-1,5-L-Arabinotriose/alpha-1,5-L-Arabinotetraose is linked to BARAN1_0099 [msmX] (relation type not given).
- Chitobiose is linked to BARAN1_0099 [msmX] (relation type not given).
- D-Glucose/D-Mannose is linked to BARAN1_0099 [msmX] (relation type not given).
- Adenosine/Inosine/Uridine is linked to the complex of BARAN1_0048 [bmpA]/BARAN1_0922 [bmpA] + BARAN1_0923 [nupC]/BARAN1_0045 [nupC] + rbsA/BARAN1_0047 [nupA] + rbsC/BARAN1_0046 [nupB] (relation type not given).
- sn-Glycerol 3-phosphate is linked to the complex of ugpE + ugpA + ugpB (relation type not given).

## Genes
- BARAN1_1277: Sulfonate/nitrate/taurine transport system substrate-binding protein [K15598]
- BARAN1_1278: Sulfonate/nitrate/taurine transport system permease protein [K15599]
- BARAN1_0946: putative ABC-type thiamine transport system periplasmic protein, thiB [K02064]
- BARAN1_0945: Putative Thiamine transport system permease protein ThiP [K02063]
- BARAN1_0944: ABC transporter ATP-binding protein (Spermidine/putrescine, Sulfate, Fe3+ possiblely related) [K02062; EC 7.6.2.15]
- BARAN1_0099: Glycerol-3-phosphate-transporting ATPase [K10112; EC 7.5.2.-]
- BARAN1_1288: Maltose ABC transporter, periplasmic maltose-binding protein [K15770]
- malF (BARAN1_1289): Maltose transport system permease protein MalF [K15771]
- malG (BARAN1_1290): Maltose ABC transporter, permease protein [K15772]
- AglE (BARAN1_0515): Alpha-glucosides-binding periplasmic protein aglE [K10232]
- aglF (BARAN1_0516): Alpha-glucoside transport system permease protein AglF [K10233]
- aglG (BARAN1_0517): Alpha-glucoside transport system permease protein aglG [K10234]
- BARAN1_0048: ABC-type transport system, periplasmic component [K07335]
- BARAN1_0922: ABC transporter substrate-binding protein [K07335]
- BARAN1_0046: Ribose ABC transport system permease protein RbsC [K23535]
- rbsC (BARAN1_0924): Ribose/xylose/arabinose/galactoside ABC-type transport systems, permease component [K23535]
- BARAN1_0923: Uncharacterized ABC-type transport system, permease component [K23536]
- BARAN1_0045: Ribose ABC transport system RbsC-like permease protein [K23536]
- rbsA (BARAN1_0925): Monosaccharide-transporting ATPase, ribose related or Glucose import ATP-binding protein TsgD13 [K23537]
- BARAN1_0047: Monosaccharide-transporting ATPase [K23537]
- ugpB (BARAN1_1323): glycerol-3-phosphate transporter subunit; periplasmic-binding component of ABC superfamily [K05813]
- ugpA (BARAN1_1326): glycerol-3-phosphate transporter subunit; membrane component of ABC superfamily [K05814]
- ugpA (BARAN1_1322): glycerol-3-phosphate transport system permease protein UgpA [K05814]
- ugpE (BARAN1_1325): glycerol-3-phosphate transporter subunit; membrane component of ABC superfamily [K05815]
- ugpE (BARAN1_1321): glycerol-3-phosphate transporter subunit; membrane component of ABC superfamily [K05815]
- BARAN1_0041: Putative Phosphonate ABC transporter phosphate-binding periplasmic component [K02044]
- BARAN1_0038: Putative ABC-type phosphonates transport system permease protein [K02042]
- BARAN1_0039: putative ABC-type phosphate/phosphonate transport system, permease component, phnE [K02042]
- phnC (BARAN1_0040): phosphonate/organophosphate ester transporter subunit; ATP-binding component of ABC superfamily [K02041; EC 7.3.2.2]
- BARAN1_0853: Branched-chain amino acid ABC transporter (Substrate-binding protein) [K01999]
- BARAN1_1082: ABC-type branched-chain amino acid transport system, periplasmic component, Leucine-, isoleucine-, valine-, threonine-, and alanine-binding protein [K01999]
- BARAN1_1083: Branched-chain amino acid ABC-type transport system, permease component [K01997]
- livH (BARAN1_0852): high-affinity branched-chain leucine/isoleucine/valine transporter subunit protein (ABC superfamily, membrane), permease component [K01997]
- BARAN1_1084: ABC-type branched-chain amino acid transport system, permease component [K01998]
- LivM (BARAN1_0851): leucine/isoleucine/valine ABC transporter; permease component (LivM-like) [K01998]
- BARAN1_1085: ABC-type branched-chain amino acid transport systems, ATPase component [K01995]
- livG (BARAN1_0849): ABC-type branched-chain amino acid transport systems, ATPase component [K01995]
- livF (BARAN1_1086): leucine/isoleucine/valine transporter subunit; ATP-binding component of ABC superfamily [K01996]
- livF (BARAN1_0850): leucine/isoleucine/valine transporter subunit; ATP-binding component of ABC superfamily; high affinity [K01996]
- BARAN1_0455: putative Periplasmic oligopeptide-binding protein oppA [K15580]
- oppB (BARAN1_0453): oligopeptide transporter subunit; membrane component of ABC superfamily [K15581]
- oppC (BARAN1_0454): oligopeptide transporter subunit; membrane component of ABC superfamily (permease) [K15582]
- lptB (BARAN1_0056): Lipopolysaccharide export system ATP-binding protein lptB [K06861; EC 7.5.2.5]
- BARAN1_0834: putative Cell division transport system ATP-binding protein [K09812]
- bmrC (BARAN1_0385): efflux ABC transporter (ATP-binding protein) [K18889]
- bmrD (BARAN1_0386): efflux ABC transporter (ATP-binding subunit, Multidrug/protein/lipid transport system ATP-binding protein (modular protein) [K18890]
